Organism: Arabidopsis lyrata
Source: PlantRegMap
Method: promoter motif matches that lie in conserved elements or pass the FunTFBS conservation filter

Targets with a functional binding site (FunTFBS) (11):
924591, 314261, 321384, 321802, 489585, 931035, 490510, 923049, 472297, 899894, 895873

Targets with a motif in a conserved element (145):
312395, 313001, 320991, 321945, 322753, 324031, 325121, 329405, 336125, 340237, 341414, 342703, 344287, 347295, 350377, 356475, 356600, 470644, 470877, 471987, 472977, 473254, 473558, 474411, 474873,
475185, 475585, 475764, 476172, 476363, 476437, 476684, 476805, 477467, 477537, 477631, 478002, 479345, 479675, 480589, 481833, 481838, 482794, 482857, 483191, 484443, 484602, 484935, 487242, 487244,
487943, 488513, 489252, 489269, 490031, 490793, 490969, 490994, 491198, 491238, 491627, 491811, 492220, 492849, 492887, 493257, 493319, 493812, 493869, 494053, 494427, 494626, 495246, 495330, 495560,
496739, 496882, 887599, 896040, 896232, 896245, 899328, 902517, 903257, 903623, 905775, 908840, 908919, 910535, 910709, 911315, 912687, 913547, 913771, 916607, 918094, 918927, 920409, 921948, 922249,
924090, 924091, 924173, 925494, 927337, 927712, 927795, 928402, 930789, 930790, 931003, 932741, 933561, 935672, 936010, 936134, 936680, 937036, 938546, 938942, 939227, 939532, 939925, 941150, 941320,
941329, 942473, 943625, 944253, 944474, 945110, 945261, 945750, 946435, 946687, 947157, 947216, 947638, 948136, 950365, 950366, 950763, 951508, 952031, 952276

Regulon: 920209 targets
